Pinene, camphor and geraniol degradation - Streptomyces yangpuensis
KEGG pathway syan00907
Organism: Streptomyces yangpuensis (Prokaryotes > Bacteria > Actinomycetota > Streptomyces)
Derived from the reference map by orthology, which does not show that the pathway is active here.
Class: Metabolism > Metabolism of terpenoids and polyketides

Reactions:
* 3-Hydroxy-3-(4-methylpent-3-en-1-yl)glutaryl-CoA => 7-Methyl-3-oxo-6-octenoyl-CoA. 3-Hydroxy-3-(4-methylpent-3-en-1-yl)glutaryl-CoA <=> 7-Methyl-3-oxo-6-octenoyl-CoA + Acetate (R08090, EC 4.1.3.4). Catalysed by hydroxymethylglutaryl-CoA lyase: NRK68_12335.
* 7-Methyl-3-oxo-6-octenoyl-CoA => 5-Methylhex-4-enoyl-CoA. 7-Methyl-3-oxo-6-octenoyl-CoA + CoA <=> 5-Methylhex-4-enoyl-CoA + Acetyl-CoA (R08091, EC 2.3.1.16). Catalysed by acetyl-CoA acyltransferase: NRK68_09045, NRK68_10550, NRK68_10690, NRK68_26690.
* (2E)-5-Methylhexa-2,4-dienoyl-CoA => 3-Hydroxy-5-methylhex-4-enoyl-CoA. (2E)-5-Methylhexa-2,4-dienoyl-CoA + H2O <=> 3-Hydroxy-5-methylhex-4-enoyl-CoA (R08093, EC 4.2.1.17). Catalysed by enoyl-CoA hydratase: NRK68_23905; 3-hydroxyacyl-CoA dehydrogenase / enoyl-CoA hydratase / 3-hydroxybutyryl-CoA epimerase: NRK68_28555.
* 3-Hydroxy-5-methylhex-4-enoyl-CoA => 5-Methyl-3-oxo-4-hexenoyl-CoA. 3-Hydroxy-5-methylhex-4-enoyl-CoA + NAD+ <=> 5-Methyl-3-oxo-4-hexenoyl-CoA + NADH + H+ (R08094, EC 1.1.1.35). Catalysed by 3-hydroxyacyl-CoA dehydrogenase / enoyl-CoA hydratase / 3-hydroxybutyryl-CoA epimerase: NRK68_28555.
* 5-Methyl-3-oxo-4-hexenoyl-CoA => 3-Methylcrotonyl-CoA. 5-Methyl-3-oxo-4-hexenoyl-CoA + CoA <=> 3-Methylcrotonyl-CoA + Acetyl-CoA (R08095, EC 2.3.1.16). Catalysed by acetyl-CoA acyltransferase: NRK68_09045, NRK68_10550, NRK68_10690, NRK68_26690.
* cis-2-Methyl-5-isopropylhexa-2,5-dienoyl-CoA => 3-Hydroxy-2,6-dimethyl-5-methylene-heptanoyl-CoA. cis-2-Methyl-5-isopropylhexa-2,5-dienoyl-CoA + H2O <=> 3-Hydroxy-2,6-dimethyl-5-methylene-heptanoyl-CoA (R06411, EC 4.2.1.17). Catalysed by enoyl-CoA hydratase: NRK68_23905; 3-hydroxyacyl-CoA dehydrogenase / enoyl-CoA hydratase / 3-hydroxybutyryl-CoA epimerase: NRK68_28555.
* trans-2-Methyl-5-isopropylhexa-2,5-dienoyl-CoA => 3-Hydroxy-2,6-dimethyl-5-methylene-heptanoyl-CoA. trans-2-Methyl-5-isopropylhexa-2,5-dienoyl-CoA + H2O <=> 3-Hydroxy-2,6-dimethyl-5-methylene-heptanoyl-CoA (R06412, EC 4.2.1.17). Catalysed by enoyl-CoA hydratase: NRK68_23905; 3-hydroxyacyl-CoA dehydrogenase / enoyl-CoA hydratase / 3-hydroxybutyryl-CoA epimerase: NRK68_28555.
